# Cysteine and methionine metabolism - Sulfodiicoccus acidiphilus
KEGG pathway sacd00270
Organism: Sulfodiicoccus acidiphilus (Prokaryotes > Archaea > Thermoproteota > Sulfodiicoccus)
Derived from the reference map by orthology, which does not show that the pathway is active here.
Class: Metabolism > Amino acid metabolism

[Methionine biosynthesis, aspartate => homoserine => methionine (module M00017, partly present)]
1. L-Aspartate => 4-Phospho-L-aspartate. ATP + L-Aspartate <=> ADP + 4-Phospho-L-aspartate (R00480, EC 2.7.2.4). Catalysed by aspartate kinase: HS1genome_1061.
2. 4-Phospho-L-aspartate => L-Aspartate 4-semialdehyde. L-Aspartate 4-semialdehyde + Orthophosphate + NADP+ <=> 4-Phospho-L-aspartate + NADPH + H+ (R02291, EC 1.2.1.11). Catalysed by aspartate-semialdehyde dehydrogenase: HS1genome_1062.
3. L-Aspartate 4-semialdehyde <=> L-Homoserine. L-Homoserine + NAD+ <=> L-Aspartate 4-semialdehyde + NADH + H+ (R01773, EC 1.1.1.3). Catalysed by homoserine dehydrogenase: HS1genome_0102. Alternatively: L-Homoserine + NADP+ <=> L-Aspartate 4-semialdehyde + NADPH + H+ (R01775, EC 1.1.1.3). Catalysed by homoserine dehydrogenase: HS1genome_0102.
4. L-Homoserine <=> O-Succinyl-L-homoserine. Reaction R01777. No gene is listed for this step.
5. O-Succinyl-L-homoserine => L-Cystathionine. O-Succinyl-L-homoserine + L-Cysteine <=> L-Cystathionine + Succinate (R03260, EC 2.5.1.48). Catalysed by cystathionine gamma-synthase: HS1genome_1309.
6. From the product of step 3: L-Homoserine => O-Phospho-L-homoserine. ATP + L-Homoserine <=> ADP + O-Phospho-L-homoserine (R01771, EC 2.7.1.39). Catalysed by homoserine kinase: HS1genome_1308.
7. O-Phospho-L-homoserine => L-Cystathionine. Reaction R13363. No gene is listed for this step.
8. L-Cystathionine => L-Homocysteine. Reaction R01286. No gene is listed for this step.
9. L-Homocysteine => L-Methionine. 5-Methyltetrahydropteroyltri-L-glutamate + L-Homocysteine <=> Tetrahydropteroyltri-L-glutamate + L-Methionine (R04405, EC 2.1.1.14). Catalysed by 5-methyltetrahydropteroyltriglutamate--homocysteine methyltransferase: HS1genome_0331, HS1genome_0332.

[Methionine degradation (module M00035, partly present)]
1. L-Methionine => S-Adenosyl-L-methionine. Orthophosphate + Diphosphate + S-Adenosyl-L-methionine <=> ATP + L-Methionine + H2O (R00177, EC 2.5.1.6). Catalysed by S-adenosylmethionine synthetase: HS1genome_0864.
2. S-Adenosyl-L-methionine => S-Adenosyl-L-homocysteine. S-Adenosyl-L-methionine + DNA cytosine <=> S-Adenosyl-L-homocysteine + 5-Methylcytosine in DNA (R04858, EC 2.1.1.37). Catalysed by DNA (cytosine-5)-methyltransferase 1: HS1genome_0360.
3. S-Adenosyl-L-homocysteine => L-Homocysteine. S-Adenosyl-L-homocysteine + H2O <=> Adenosine + L-Homocysteine (R00192, EC 3.13.2.1). Catalysed by adenosylhomocysteinase: HS1genome_2329.
4. L-Serine + L-Homocysteine => L-Cystathionine. Reaction R01290. No gene is listed for this step.

[Further reactions]
S-Adenosyl-L-methionine => S-Adenosylmethioninamine. S-Adenosyl-L-methionine + H+ <=> S-Adenosylmethioninamine + CO2 (R00178, EC 4.1.1.50). Catalysed by S-adenosylmethionine decarboxylase: HS1genome_2381.
S-Adenosylmethioninamine => 5'-Methylthioadenosine. S-Adenosylmethioninamine + Putrescine <=> 5'-Methylthioadenosine + Spermidine (R01920, EC 2.5.1.16). Catalysed by spermidine synthase: HS1genome_0182.
5'-Methylthioadenosine => S-Methyl-5-thio-D-ribose 1-phosphate. 5'-Methylthioadenosine + Orthophosphate <=> Adenine + S-Methyl-5-thio-D-ribose 1-phosphate (R01402, EC 2.4.2.28). Catalysed by 5'-methylthioadenosine phosphorylase: HS1genome_0224, HS1genome_1290.
S-Methyl-5-thio-D-ribose 1-phosphate <=> S-Methyl-5-thio-D-ribulose 1-phosphate (R04420, EC 5.3.1.23). Catalysed by methylthioribose-1-phosphate isomerase: HS1genome_1600.
5'-Methylthioadenosine => 5'-S-Methyl-5'-thioinosine. 5'-Methylthioadenosine + H2O <=> 5'-S-Methyl-5'-thioinosine + Ammonia (R09660, EC 3.5.4.31). Catalysed by 5-methylthioadenosine/S-adenosylhomocysteine deaminase: HS1genome_0117.
S-Inosyl-L-homocysteine => S-Adenosyl-L-homocysteine. S-Adenosyl-L-homocysteine + H2O <=> S-Inosyl-L-homocysteine + Ammonia (R00193, EC 3.5.4.28). Catalysed by 5-methylthioadenosine/S-adenosylhomocysteine deaminase: HS1genome_0117.
O-Acetyl-L-homoserine => L-Homocysteine. O-Acetyl-L-homoserine + Thiosulfate + Thioredoxin + H+ <=> L-Homocysteine + Sulfite + Thioredoxin disulfide + Acetate (R02026). Catalysed by cystathionine gamma-synthase: HS1genome_1309.
O-Acetyl-L-homoserine => L-Cystathionine. O-Acetyl-L-homoserine + L-Cysteine <=> L-Cystathionine + Acetate (R03217, EC 2.5.1.48). Catalysed by cystathionine gamma-synthase: HS1genome_1309.
O-Succinyl-L-homoserine => 2-Oxobutanoate. O-Succinyl-L-homoserine + H2O <=> 2-Oxobutanoate + Succinate + Ammonia (R00999, EC 2.5.1.48). Catalysed by cystathionine gamma-synthase: HS1genome_1309.
O-Succinyl-L-homoserine => L-Homocysteine. O-Succinyl-L-homoserine + Hydrogen sulfide <=> L-Homocysteine + Succinate (R01288, EC 2.5.1.48). Catalysed by cystathionine gamma-synthase: HS1genome_1309.
3-Sulfino-L-alanine => 3-Sulfinylpyruvate. 3-Sulfino-L-alanine + 2-Oxoglutarate <=> 3-Sulfinylpyruvate + L-Glutamate (R02619, EC 2.6.1.1). Catalysed by aspartate aminotransferase: HS1genome_0432, HS1genome_1096.
L-Cysteine <=> Mercaptopyruvate. L-Cysteine + 2-Oxoglutarate <=> Mercaptopyruvate + Glutamate (R00896, EC 2.6.1.1). Catalysed by aspartate aminotransferase: HS1genome_0432, HS1genome_1096.
L-Cysteate <=> 3-Sulfopyruvate. L-Cysteate + 2-Oxoglutarate <=> 3-Sulfopyruvate + L-Glutamate (R02433, EC 2.6.1.1). Catalysed by aspartate aminotransferase: HS1genome_0432, HS1genome_1096.
3-Phosphonooxypyruvate <=> 3-Phospho-D-glycerate. 3-Phospho-D-glycerate + NAD+ <=> 3-Phosphonooxypyruvate + NADH + H+ (R01513, EC 1.1.1.95). Catalysed by D-3-phosphoglycerate dehydrogenase / 2-oxoglutarate reductase: HS1genome_1124.
(2R)-3-Sulfolactate <=> 3-Sulfopyruvate. (2R)-3-Sulfolactate + NAD+ <=> 3-Sulfopyruvate + NADH + H+ (R07136, EC 1.1.1.37). Catalysed by malate dehydrogenase: HS1genome_1354.
